Organism: Solanum tuberosum
Source: MapMan bin assignment (Mercator4 v7, UniTato)

Genes assigned to this bin (3):
- Soltu.DM.02G018180
- Soltu.DM.04G004630
- Soltu.DM.02G002320

MapMan bin: Cell division > cytokinesis > phragmoplast disassembly > Katanin ATP-dependent microtubule severing complex > regulatory component *(KTN80)
Identifier: 12.4.4.2.2
Parent bin: Cell division > cytokinesis > phragmoplast disassembly > Katanin ATP-dependent microtubule severing complex
